Glycolysis in Corynebacterium epidermidicanis

Class: Carbohydrate degradation. Proteins placed by automatic annotation (unreviewed entries).

Sub-pathway: D-glyceraldehyde 3-phosphate and glycerone phosphate from D-glucose
Step 2 of 4: glucose-6-phosphate isomerase (EC 5.3.1.9). Genes: pgi (CEPID_03855, A0A0G3GNF0)
  alpha-D-glucose 6-phosphate = beta-D-fructose 6-phosphate [RHEA:11816]
Step 3 of 4: 6-phosphofructokinase (EC 2.7.1.11). Genes: pfkA (CEPID_05350, A0A0G3GP59)
  beta-D-fructose 6-phosphate + ATP = beta-D-fructose 1,6-bisphosphate + ADP + H(+) [RHEA:16109]
Step 4 of 4: fructose-bisphosphate aldolase (EC 4.1.2.13). Genes: fba (CEPID_01585, A0A0G3GTQ8)
  beta-D-fructose 1,6-bisphosphate = D-glyceraldehyde 3-phosphate + dihydroxyacetone phosphate [RHEA:14729]

Sub-pathway: D-glyceraldehyde 3-phosphate from glycerone phosphate
Step 1 of 1: triose-phosphate isomerase (EC 5.3.1.1). Genes: tpiA (CEPID_06760, A0A0G3GRM1)
  D-glyceraldehyde 3-phosphate = dihydroxyacetone phosphate [RHEA:18585]

Sub-pathway: pyruvate from D-glyceraldehyde 3-phosphate
Step 2 of 5: phosphoglycerate kinase (EC 2.7.2.3). Genes: pgk (CEPID_06765, A0A0G3GPU2)
  (2R)-3-phosphoglycerate + ATP = (2R)-3-phospho-glyceroyl phosphate + ADP [RHEA:14801]
Step 3 of 5: phosphoglycerate mutase (2,3-diphosphoglycerate-dependent) (EC 5.4.2.11); phosphoglycerate mutase (2,3-diphosphoglycerate-independent) (EC 5.4.2.12). Genes: gpmA (CEPID_11155, A0A0G3GU26)
  (2R)-2-phosphoglycerate = (2R)-3-phosphoglycerate [RHEA:15901]
Step 4 of 5: phosphopyruvate hydratase (EC 4.2.1.11). Genes: eno (CEPID_04320, A0A0G3GNF7)
  (2R)-2-phosphoglycerate = phosphoenolpyruvate + H2O [RHEA:10164]
Step 5 of 5: pyruvate kinase (EC 2.7.1.40). Genes: pyk (CEPID_08055, A0A0G3GQI3)
  pyruvate + ATP = phosphoenolpyruvate + ADP + H(+) [RHEA:18157]

Not placed at a step:
Other members. Genes: CEPID_11790 (A0A0G3GSQ5)
